AMP biosynthesis via salvage pathway in Herpetosiphon aurantiacus DSM 785

Class: Purine metabolism. Proteins placed by automatic annotation (unreviewed entries).

Sub-pathway: AMP from ADP
Step 1 of 1: adenylate kinase (EC 2.7.4.3). Genes: adk (Haur_4408, A9AZ00), adk (Haur_4935, A9B432)
  AMP + ATP = 2 ADP [RHEA:12973]
